Organism: Vanilla planifolia
Source: MapMan bin assignment (PLAZA 5.0)

Genes assigned to this bin (3):
- HPP92_020357
- HPP92_020359
- HPP92_027773

MapMan bin: Vesicle trafficking > post-Golgi trafficking > vesicle tethering > TRAPP-II complex-specific components > component TRS130/CLUB
Identifier: 22.3.4.6.2
Parent bin: Vesicle trafficking > post-Golgi trafficking > vesicle tethering > TRAPP-II complex-specific components
